Acylcarnitine (2E)-dec-2-enoylcarnitine (SMP0123866, PW125322)

Organism: Homo sapiens
Category: Metabolite Pathway / Metabolic

Description:
(2E)-dec-2-enoylcarnitine is an acylcarnitine. The general role of acylcarnitines is to transport acyl-groups, organic acids and fatty acids, from the cytoplasm into the mitochondria so that they can be broken down to produce energy. As part of this process, (2E)-dec-2-enoic acid is first transported into the cell via the long-chain fatty acid transport protein 1 (FATP1). Once inside the cell it undergoes a reaction to form an acyl-CoA derivative called (2E)-dec-2-enoyl-CoA. This reaction is facilitated by the long-chain fatty-acid CoA ligase 1 protein, which adds a CoA moiety to appropriate acyl groups. Many acyl-CoA groups will then further react with other zwitterionic compounds such as carnitine (to form acylcarnitines) and amino acids (to form acyl amides). The carnitine needed to form acylcarnitines inside the cell is transported into the cell by the organic cation/carnitine transporter 2. In forming an acylcarnitine derivative, (2E)-dec-2-enoyl-CoA reacts with L-carnitine to form (2E)-dec-2-enoylcarnitine. This reaction is catalyzed by carnitine O-palmitoyltransferase. This enzyme resides in the mitochondrial outer membrane. While this reaction takes place, the (2E)-dec-2-enoylcarnitine is moved into the mitochondrial intermembrane space. Following the reaction, the newly synthesized acylcarnitine is transported into the mitochondrial matrix by a mitochondrial carnitine/acylcarnitine carrier protein found in the mitochondrial inner membrane. Once in the matrix, (2E)-dec-2-enoylcarnitine can react with the carnitine O-palmitoyltransferase 2 enzyme found in the mitochondrial inner membrane to once again form (2E)-dec-2-enoyl-CoA and L-carnitine. (2E)-dec-2-enoyl-CoA then enters into the mitochondrial beta-oxidation pathway to form aceytl-CoA. Acetyl-CoA can go on to enter the TCA cycle, or it can react with L-carnitine to form L-acetylcarnitine in a reaction catalyzed by Carnitine O-acetyltransferase. This reaction can occur in both directions, and L-acetylcarnitine and CoA can react to form acetyl-CoA and L-carnitine in certain circumstances. Finally, acetyl-CoA in the cytosol can be catalyzed by acetyl-CoA carboxylase 1 to form malonyl-CoA, which inhibits the action of carnitine O-palmitoyltransferase 1, thereby preventing (2E)-dec-2-enoylcarnitine from forming and thereby preventing it from being transported into the mitochondria.

Reactions among these elements:
1. Malonyl-CoA => Acetyl-CoA + Carbon dioxide; catalysed by Malonyl-CoA decarboxylase, mitochondrial (MLYCD)
2. Acetyl-CoA + L-Carnitine <=> L-Acetylcarnitine + Coenzyme A; catalysed by Carnitine O-acetyltransferase (CRAT)
3. L-Acetylcarnitine + L-Carnitine => Acetyl-CoA + Coenzyme A; catalysed by Carnitine O-acetyltransferase (CRAT)
4. Acetyl-CoA => Malonyl-CoA; catalysed by Acetyl-CoA carboxylase 1 (ACACA)

Proteins:
Carnitine O-palmitoyltransferase 1, liver isoform (CPT1A, P50416); Long-chain fatty acid transport protein 1 (SLC27A1, Q6PCB7); Mitochondrial carnitine/acylcarnitine carrier protein (SLC25A20, O43772); Long-chain-fatty-acid--CoA ligase 1 (ACSL1, P33121); Acetyl-CoA carboxylase 1 (ACACA, Q13085); Malonyl-CoA decarboxylase, mitochondrial (MLYCD, O95822); Carnitine O-palmitoyltransferase 2, mitochondrial (CPT2, P23786); Carnitine O-acetyltransferase (CRAT, P43155); Transporter

Genes in the diagram:
SLC22A5

Compounds and other labels in the diagram:
Acetyl-CoA; Adenosine monophosphate; Adenosine triphosphate; Biotin; Carbon dioxide; Coenzyme A; Fatty Acids; L-Acetylcarnitine; L-Carnitine; Magnesium; Malonyl-CoA; Manganese; Pyrophosphate

References:
PMID 1607358, PMID 8584017, PMID 14702039, PMID 12189492, PMID 7892212